Organism: Trochodendron aralioides
Source: MapMan bin assignment (PLAZA 5.0)

Shuttling factor (4):
TAR371G1262, TAR622G0705, TAR625G1188, TAR629G2621

Shuttling factor (2):
TAR624G0837, TAR626G0684

Shuttling factor (4):
TAR376G0846, TAR625G1397, TAR381G1450, TAR628G0768

MapMan bin: Protein homeostasis > ubiquitin-proteasome system > membrane-associated protein degradation > ER-associated protein degradation (ERAD) > delivery to proteasome
Identifier: 19.2.4.2.4
Parent bin: Protein homeostasis > ubiquitin-proteasome system > membrane-associated protein degradation > ER-associated protein degradation (ERAD)
Child terms with annotated genes: Protein homeostasis > ubiquitin-proteasome system > membrane-associated protein degradation > ER-associated protein degradation (ERAD) > delivery to proteasome > ubiquitin shuttling factor (RAD23) (4); Protein homeostasis > ubiquitin-proteasome system > membrane-associated protein degradation > ER-associated protein degradation (ERAD) > delivery to proteasome > ubiquitin shuttling factor (DDI1) (2); Protein homeostasis > ubiquitin-proteasome system > membrane-associated protein degradation > ER-associated protein degradation (ERAD) > delivery to proteasome > ubiquitin shuttling factor (DSK2) (4)
